D-ribose degradation in Devosia insulae DS-56

Class: Carbohydrate metabolism. Proteins placed by automatic annotation (unreviewed entries).

Sub-pathway: D-ribose 5-phosphate from beta-D-ribopyranose
Step 2 of 2: ribokinase (EC 2.7.1.15). Genes: rbsK (VW23_000395, A0A1E5XHL8)
  D-ribose + ATP = D-ribose 5-phosphate + ADP + H(+) [RHEA:13697]
